Organism: Micromonas commoda
Source: MapMan bin assignment (PLAZA 5.0)

Genes assigned to this bin (1):
- MCO11G604

MapMan bin: Cytoskeleton organisation > microfilament network > actin polymerisation > actin-depolymerizing factor (ADF)
Identifier: 20.2.2.8
Parent bin: Cytoskeleton organisation > microfilament network > actin polymerisation
